One subsystem of EMBL GEMs Granulicella pectinivorans DSM 21001, a genome-scale metabolic model of Granulicella pectinivorans DSM 21001: 9 reactions and 8 genes.
The model file names no subsystems; reactions are grouped by the subsystem or pathway that their identifiers have in BiGG, VMH, KEGG or MetaCyc, so a group may be only a fragment of its pathway.

1. Agmatine deaminase, EC 3.5.3.12
   Agmatine + H2O => H+ + Ammonium + N-Carbamoylputrescine  (cytosol)
   Genes: WP_089839484.1

2. N-carbamoylputrescine amidohydrolase
   2 H+ + 2 H2O + N-Carbamoylputrescine => Bicarbonate + Ammonium + Putrescine  (cytosol)
   Genes: WP_089841875.1

3. Allantoinase, EC 3.5.2.5
   Allantoin + H2O => Allantoate + H+  (cytosol)
   Genes: WP_089838552.1 or WP_089843115.1

4. L-glutamate ferredoxin oxidoreductase, EC 1.4.7.1
   2-Oxoglutarate + L-Glutamine + 2 H+ + 2 Reduced ferredoxin => 2 L-Glutamate + 2 Oxidized ferredoxin  (cytosol)
   Genes: WP_089840617.1

5. Carboxylic acid dissociation
   CO2 + H2O <=> Carbonic acid  (cytosol)
   Genes: WP_089842401.1 or WP_089842403.1

6. Ferredoxin-Nitrite Reductase, EC 1.7.7.1
   8 H+ + Nitrite + 6 Reduced ferredoxin => 2 H2O + Ammonium + 6 Oxidized ferredoxin  (cytosol)
   Genes: WP_089842434.1

7. Nitrite Reductase (Ubiquinole-8, periplasm)
   3 Ubiquinol-8 [cytosol] + 2 H+ [periplasm] + Nitrite [periplasm] => 3 Ubiquinone-8 [cytosol] + 2 H2O [periplasm] + Ammonium [periplasm]

8. Nitrite Reductase (Menaquinole-8, periplasm)
   3 Menaquinol 8 [cytosol] + 2 H+ [periplasm] + Nitrite [periplasm] => 3 Menaquinone 8 [cytosol] + 2 H2O [periplasm] + Ammonium [periplasm]

9. Ureidoglycolate hydrolase, EC 3.5.3.19
   2 H+ + H2O + (-)-Ureidoglycolate => CO2 + Glyoxylate + 2 Ammonium  (cytosol)

Subsystem: Nitrogen metabolism